Organism: Cystobacter fuscus DSM 52655, genome GCF_002305875.1 (Myxococcota); 7 of 12 orthologous groups of one pathway present.

- ribA, GTP cyclohydrolase II (COG0807; EC 3.5.4.25): CYFUS_RS03725 (WP_095983978.1, 417 aa), CYFUS_RS17615 (WP_095986283.1, 398 aa), CYFUS_RS19060 (WP_095986513.1, 221 aa)
- RibD1, Diaminohydroxyphosphoribosylaminopyrimidine deaminase (COG0117; EC 3.5.4.26): CYFUS_RS17580 (WP_095986278.1, 391 aa)
- RibD2, 5-amino-6-(5-phosphoribosylamino)uracil reductase (COG1985; EC 1.1.1.193): CYFUS_RS16860 (WP_095986157.1, 230 aa), CYFUS_RS17580 (WP_095986278.1, 391 aa)
- RibB, 3,4-dihydroxy-2-butanone 4-phosphate synthase (COG0108; EC 4.1.99.12): CYFUS_RS17615 (WP_095986283.1, 398 aa)
- RibE, 6,7-dimethyl-8-ribityllumazine synthase (COG0054; EC 2.5.1.78): CYFUS_RS17620 (WP_002630210.1, 163 aa)
- RibC, Riboflavin synthase (COG0307; EC 2.5.1.9): CYFUS_RS17610 (WP_095986282.1, 215 aa)
- RibF1, FAD synthase (COG0196; EC 2.7.7.2): CYFUS_RS40715 (WP_095990105.1, 308 aa)
Not found in this genome: gch3 (COG2429), ArfB (COG1402), RibCA (COG1731), RifK (COG1339), RibL (COG0615)

Pathway or system: Riboflavin/FAD biosynthesis.
